Organism: Eutrema salsugineum
Source: EsalsugineumCyc enzyme list, placed on PMN pathways by enzyme name (computationally predicted pathway/genome database)

Reactions in order:
1. H+ + H2O + cytidine => uridine + ammonium (EC 3.5.4.5)
   enzyme: cytidine deaminase, encoded by THHALV10026995M.G, THHALV10002058M.G, THHALV10023108M.G
2. uridine + H2O => D-ribofuranose + uracil (EC 3.2.2.3)
   enzyme: uridine nucleosidase, encoded by THHALV10016893M.G

Genes (4): THHALV10026995M.G, THHALV10002058M.G, THHALV10023108M.G, THHALV10016893M.G

Pathway name: pyrimidine ribonucleosides salvage II

Identifier: PWY-6556
Pathway class: Pyrimidine Nucleotide Salvage; Pyrimidine Ribonucleoside Degradation
Part of: superpathway of pyrimidine ribonucleosides salvage
Evidence in the reference record: experimental

Summary (from the reference record of this pathway):
In plants, the pyrimidine nucleoside cytidine is first deaminated by cytidine deaminase to uridine [PMID 10024464, 10469156]. Uridine, also a pyrimidine nucleoside, is hydrolyzed by uridine nucleosidase to free the pyrimidine base uracil by removal of the sugar ribose group [PMID 19293370]. Both uracil and uridine can be scavenged to pyrimidine nucleotide via a salvage pathway. Alternatively, uracil can be further degraded to beta-alanine by releasing NH3 and CO2 in a three step reductive pathway (uracil degradation II (reductive)). Beta-alanine is a precursor of pentothenate and coenzyme A. In contrast, in E. coli and mammals, uridine is converted by uridine phosphorylase to the free uracil base and a phosphorylated ribose (pyrimidine ribonucleosides degradation I).
